MapMan bin: Cell cycle > regulation > cyclin-dependent kinase complex > CDKD catalytic component
Species: Arabidopsis thaliana
Database: MapMan bin assignment (Mercator4 X4, Ensembl Plants 39)
Identifier: 13.1.2.4
Parent bin: Cell cycle > regulation > cyclin-dependent kinase complex

Genes assigned to this bin (2):
- CAK4 (CDK-activating kinase 4)
- CDKD1;1 (cyclin-dependent kinase D1;1)
